A KEGG organism pathway
Organism: Alistipes senegalensis (Prokaryotes > Bacteria > Bacteroidota > Alistipes)
Derived from the reference map by orthology, which does not show that the pathway is active here.
Only part of this genome's gene assignments is listed here.

[Interactions and regulation (reference wiring, genes placed by orthology)]
Cobamide coenzyme binds meaB.

[Genes]
metH (NQ519_10055): 5-methyltetrahydrofolate--homocysteine methyltransferase [K00548; EC 2.1.1.13]
meaB (NQ519_14035): GTPase [K07588; EC 3.6.5.-]

This pathway is Cobalamin transport and metabolism - Alistipes senegalensis.
KEGG pathway asen04980
Class: Organismal Systems > Digestive system
